A KEGG organism pathway
Organism: Bifidobacterium aquikefiricola (Prokaryotes > Bacteria > Actinomycetota > Bifidobacterium)
Derived from the reference map by orthology, which does not show that the pathway is active here.
Only part of this genome's gene assignments is listed here.

## Reactions
Prenol => Dimethylallyl phosphate. Prenol + ATP <=> Dimethylallyl phosphate + ADP (R12897, EC 2.7.1.-). Catalysed by hydroxyethylthiazole kinase: QN215_06840.

The pathway described above: Riboflavin metabolism - Bifidobacterium aquikefiricola
KEGG pathway baqk00740
Class: Metabolism > Metabolism of cofactors and vitamins
